Aromatic Compound degradation in Prochlorococcus marinus str MIT 9313 MIT9313
Subsystem of EMBL GEMs Prochlorococcus marinus str MIT 9313 MIT9313, a genome-scale metabolic model of Prochlorococcus marinus str MIT 9313 MIT9313. It holds 5 reactions.
The model file names no subsystems; reactions are grouped by the subsystem or pathway that their identifiers have in BiGG, VMH, KEGG or MetaCyc, so a group may be only a fragment of its pathway.

1. Benzylsuccinyl-CoA dehydrogenase
   FADH2 + E-Phenylitaconyl-CoA -> FAD + Benzylsuccinyl-CoA  (cytosol)

2. Benzylsuccinate CoA-transferase, EC 2.8.3.15
   Succinyl-CoA + Benzylsuccinate <-> Succinate + Benzylsuccinyl-CoA  (cytosol)

3. Benzylsuccinate synthase, EC 4.1.99.11
   Fumarate + Toluene <-> Benzylsuccinate  (cytosol)

4. Phenylitaconyl-CoA hydratase, EC 4.2.1.-
   H2O + E-Phenylitaconyl-CoA <-> (Hydroxymethylphenyl)succinyl-CoA  (cytosol)

5. 2-[hydroxy(phenyl)methyl]-succinyl-CoA dehydrogenase
   NAD+ + (Hydroxymethylphenyl)succinyl-CoA <-> H+ + NADH + O-Succinylbenzoyl-CoA  (cytosol)